A KEGG organism pathway
Organism: Filimonas lacunae (Prokaryotes > Bacteria > Bacteroidota > Filimonas)
Projected from a reference pathway through KEGG orthologs, so not all of it need apply to this organism.

Reaction sequence 1
1. 5-Phospho-alpha-D-ribose 1-diphosphate <=> 1-(5-Phospho-D-ribosyl)-ATP. 1-(5-Phospho-D-ribosyl)-ATP + Diphosphate <=> ATP + 5-Phospho-alpha-D-ribose 1-diphosphate (R01071, EC 2.4.2.17). Catalysed by ATP phosphoribosyltransferase: FLA_4199.
2. 1-(5-Phospho-D-ribosyl)-ATP => Phosphoribosyl-AMP. 1-(5-Phospho-D-ribosyl)-ATP + H2O <=> Phosphoribosyl-AMP + Diphosphate (R04035, EC 3.6.1.31). Catalysed by phosphoribosyl-AMP cyclohydrolase / phosphoribosyl-ATP pyrophosphohydrolase: FLA_4182.
3. Phosphoribosyl-AMP => 5-(5-Phospho-D-ribosylaminoformimino)-1-(5-phosphoribosyl)-imidazole-4-carboxamide. Phosphoribosyl-AMP + H2O <=> 5-(5-Phospho-D-ribosylaminoformimino)-1-(5-phosphoribosyl)-imidazole-4-carboxamide (R04037, EC 3.5.4.19). Catalysed by phosphoribosyl-AMP cyclohydrolase / phosphoribosyl-ATP pyrophosphohydrolase: FLA_4182.
4. 5-(5-Phospho-D-ribosylaminoformimino)-1-(5-phosphoribosyl)-imidazole-4-carboxamide <=> N-(5'-Phospho-D-1'-ribulosylformimino)-5-amino-1-(5''-phospho-D-ribosyl)-4-imidazolecarboxamide (R04640, EC 5.3.1.16). Catalysed by phosphoribosylformimino-5-aminoimidazole carboxamide ribotide isomerase: FLA_4185.
5. N-(5'-Phospho-D-1'-ribulosylformimino)-5-amino-1-(5''-phospho-D-ribosyl)-4-imidazolecarboxamide => D-erythro-1-(Imidazol-4-yl)glycerol 3-phosphate. N-(5'-Phospho-D-1'-ribulosylformimino)-5-amino-1-(5''-phospho-D-ribosyl)-4-imidazolecarboxamide + L-Glutamine <=> D-erythro-1-(Imidazol-4-yl)glycerol 3-phosphate + 1-(5'-Phosphoribosyl)-5-amino-4-imidazolecarboxamide + L-Glutamate (R04558, EC 4.3.2.10). Catalysed by imidazole glycerol-phosphate synthase subunit HisF: FLA_4184; imidazole glycerol-phosphate synthase subunit HisH: FLA_4187.
6. D-erythro-1-(Imidazol-4-yl)glycerol 3-phosphate => 3-(Imidazol-4-yl)-2-oxopropyl phosphate. D-erythro-1-(Imidazol-4-yl)glycerol 3-phosphate <=> 3-(Imidazol-4-yl)-2-oxopropyl phosphate + H2O (R03457, EC 4.2.1.19). Catalysed by imidazoleglycerol-phosphate dehydratase / histidinol-phosphatase: FLA_4195.
7. 3-(Imidazol-4-yl)-2-oxopropyl phosphate <=> L-Histidinol phosphate. L-Histidinol phosphate + 2-Oxoglutarate <=> 3-(Imidazol-4-yl)-2-oxopropyl phosphate + L-Glutamate (R03243, EC 2.6.1.9). Catalysed by histidinol-phosphate aminotransferase: FLA_4197.
8. L-Histidinol phosphate => L-Histidinol. L-Histidinol phosphate + H2O <=> L-Histidinol + Orthophosphate (R03013, EC 3.1.3.15). Catalysed by imidazoleglycerol-phosphate dehydratase / histidinol-phosphatase: FLA_4195.
9. L-Histidinol => L-Histidinal. L-Histidinol + NAD+ <=> L-Histidinal + NADH + H+ (R03012, EC 1.1.1.23). Catalysed by histidinol dehydrogenase: FLA_4198.
10. L-Histidinal => L-Histidine. L-Histidinal + H2O + NAD+ <=> L-Histidine + NADH + H+ (R01163, EC 1.1.1.23). Catalysed by histidinol dehydrogenase: FLA_4198.

Reaction sequence 2 (genes listed for only part of it)
1. L-Histidine => Urocanate. L-Histidine <=> Urocanate + Ammonia (R01168, EC 4.3.1.3). Catalysed by histidine ammonia-lyase: FLA_2299.
2. Urocanate => 4-Imidazolone-5-propanoate. 4-Imidazolone-5-propanoate <=> Urocanate + H2O (R02914, EC 4.2.1.49). Catalysed by urocanate hydratase: FLA_2300.
3. 4-Imidazolone-5-propanoate => N-Formimino-L-glutamate. 4-Imidazolone-5-propanoate + H2O <=> N-Formimino-L-glutamate (R02288, EC 3.5.2.7). Catalysed by imidazolonepropionase: FLA_2340.
4. N-Formimino-L-glutamate => N-Formyl-L-glutamate. Reaction R02286. No gene is listed for this step.
5. N-Formyl-L-glutamate => L-Glutamate. Reaction R00525. No gene is listed for this step.
Alternative to steps 4-5: N-Formimino-L-glutamate => L-Glutamate. N-Formimino-L-glutamate + H2O <=> L-Glutamate + Formamide (R02285, EC 3.5.3.8). Catalysed by formiminoglutamase: FLA_2342, FLA_6125.

Further reactions
L-Histidine => Hercynine. L-Histidine + 3 S-Adenosyl-L-methionine + H+ <=> Hercynine + 3 S-Adenosyl-L-homocysteine (R01169, EC 2.1.1.44). Catalysed by L-histidine Nalpha-methyltransferase: FLA_2378.
Imidazole-4-acetaldehyde => Imidazole-4-acetate. Imidazole-4-acetaldehyde + NAD+ + H2O <=> Imidazole-4-acetate + NADH + H+ (R04065, EC 1.2.1.3). Catalysed by aldehyde dehydrogenase (NAD+): FLA_0022, FLA_1412, FLA_5956.

Compounds on the reference map, across all species
L-Glutamate; 2-Oxoglutarate; L-Aspartate; 5-Phospho-alpha-D-ribose 1-diphosphate; L-Histidine; Carnosine; Histamine; N-Formimino-L-glutamate; Urocanate; L-Histidinol; N-Formyl-L-aspartate; N-Formyl-L-glutamate; L-Histidinol phosphate; N(pi)-Methyl-L-histidine; beta-Alanyl-N(pi)-methyl-L-histidine; 3-(Imidazol-4-yl)-2-oxopropyl phosphate; L-Histidinal; 1-(5-Phospho-D-ribosyl)-ATP; Phosphoribosyl-AMP; Imidazole-4-acetate; Imidazol-5-yl-pyruvate; N-Formimino-L-aspartate; 4-Imidazolone-5-propanoate; 1-(5-Phosphoribosyl)imidazole-4-acetate; D-erythro-1-(Imidazol-4-yl)glycerol 3-phosphate; 1-(5'-Phosphoribosyl)-5-amino-4-imidazolecarboxamide; 5-(5-Phospho-D-ribosylaminoformimino)-1-(5-phosphoribosyl)-imidazole-4-carboxamide; N-(5'-Phospho-D-1'-ribulosylformimino)-5-amino-1-(5''-phospho-D-ribosyl)-4-imidazolecarboxamide; N-Methylhistamine; Imidazole-4-acetaldehyde; (1-Ribosylimidazole)-4-acetate; 4-Imidazolone-5-acetate; 4-(beta-Acetylaminoethyl)imidazole; Hydantoin-5-propionate; Imidazole lactate; Ergothioneine; Thiourocanic acid; 4-Oxoglutaramate; Hercynine; Methylimidazole acetaldehyde; Methylimidazoleacetic acid; N-Carbamyl-L-glutamate; Isoglutamine; Formylisoglutamine; Dihydrourocanate; S-(Hercyn-2-yl)-L-cysteine S-oxide; gamma-L-Glutamyl-S-(hercyn-2-yl)-L-cysteine S-oxide

Name of this pathway: Histidine metabolism - Filimonas lacunae
KEGG pathway fln00340
Class: Metabolism > Amino acid metabolism

Modules complete in this genome
Histidine biosynthesis, PRPP => histidine (M00026)
Histidine degradation, histidine => N-formiminoglutamate => glutamate (M00045)

Related pathways
Pentose phosphate pathway; Purine metabolism; Alanine, aspartate and glutamate metabolism
